EMBL GEMs Streptomyces nodosus ATCC 14899: Cofactor and Prosthetic Group Biosynthesis
Organism: Streptomyces nodosus ATCC 14899
123 reactions and 116 genes.
The model file names no subsystems; reactions are grouped by the subsystem or pathway that their identifiers have in BiGG, VMH, KEGG or MetaCyc, so a group may be only a fragment of its pathway.

1. Acyl-carrier protein synthase (ACPS1), EC 2.7.8.7
   Apoprotein + Coenzyme A => Acyl carrier protein + H+ + Adenosine 3',5'-bisphosphate  (cytosol)
   Genes: CP978_RS20305 [WP_043443079_1]

2. 4-amino-4-deoxychorismate synthase (ADCS), EC 2.6.1.85
   Chorismate + L-Glutamine => 4-amino-4-deoxychorismate + L-Glutamate  (cytosol)
   Genes: CP978_RS07280 [WP_043438607_1] and CP978_RS17585 [WP_043442085_1]

3. 4-aminobenzoate synthase (ADCL), EC 4.1.3.38
   4-amino-4-deoxychorismate => 4-Aminobenzoate + H+ + Pyruvate  (cytosol)
   Genes: mltG [WP_043446430_1]

4. Dihydropteroate synthase (DHPS2), EC 2.5.1.15
   4-Aminobenzoate + 6-hydroxymethyl-dihydropterin pyrophosphate => Dihydropteroate + Diphosphate  (cytosol)
   Genes: folP [WP_043442613_1] or folP [WP_043443624_1]

5. Dihydrofolate synthase (DHFS), EC 6.3.2.17
   ATP + Dihydropteroate + L-Glutamate => ADP + 7,8-Dihydrofolate + H+ + Phosphate  (cytosol)
   Genes: WP_043448448.1

6. Dihydrofolate reductase (DHFR), EC 1.5.1.3
   7,8-Dihydrofolate + H+ + Nicotinamide adenine dinucleotide phosphate - reduced <=> Nicotinamide adenine dinucleotide phosphate + 5,6,7,8-Tetrahydrofolate  (cytosol)
   Genes: WP_043443465.1

7. 1-deoxy-D-xylulose 5-phosphate synthase (DXPS), EC 2.2.1.7
   Glyceraldehyde 3-phosphate + H+ + Pyruvate => CO2 + 1-deoxy-D-xylulose 5-phosphate  (cytosol)
   Genes: dxs [WP_052454287_1]

8. 1-deoxy-D-xylulose reductoisomerase (DXPRIi), EC 1.1.1.267
   1-deoxy-D-xylulose 5-phosphate + H+ + Nicotinamide adenine dinucleotide phosphate - reduced => 2-C-methyl-D-erythritol 4-phosphate + Nicotinamide adenine dinucleotide phosphate  (cytosol)

9. 2-C-methyl-D-erythritol 4-phosphate cytidylyltransferase (MEPCT), EC 2.7.7.60
   2-C-methyl-D-erythritol 4-phosphate + CTP + H+ => 4-(cytidine 5'-diphospho)-2-C-methyl-D-erythritol + Diphosphate  (cytosol)
   Genes: ispD [WP_043441512_1]

10. 4-(cytidine 5'-diphospho)-2-C-methyl-D-erythritol kinase (CDPMEK), EC 2.7.1.148
   4-(cytidine 5'-diphospho)-2-C-methyl-D-erythritol + ATP => 2-phospho-4-(cytidine 5'-diphospho)-2-C-methyl-D-erythritol + ADP + H+  (cytosol)
   Genes: CP978_RS14700 [WP_043441037_1]

11. 2-C-methyl-D-erythritol 2,4-cyclodiphosphate synthase (MECDPS), EC 4.6.1.12
   2-phospho-4-(cytidine 5'-diphospho)-2-C-methyl-D-erythritol => 2-C-methyl-D-erythritol 2,4-cyclodiphosphate + CMP  (cytosol)
   Genes: ispF [WP_043441510_1]

12. 2C-methyl-D-erythritol 2,4 cyclodiphosphate dehydratase (MECDPDH2)
   2-C-methyl-D-erythritol 2,4-cyclodiphosphate + Nicotinamide adenine dinucleotide - reduced => 1-hydroxy-2-methyl-2-(E)-butenyl 4-diphosphate + H2O + Nicotinamide adenine dinucleotide  (cytosol)
   Genes: ispG [WP_043444338_1]

13. 1-hydroxy-2-methyl-2-(E)-butenyl 4-diphosphate reductase (dmpp) (DMPPS), EC 1.17.1.2
   H+ + 1-hydroxy-2-methyl-2-(E)-butenyl 4-diphosphate + Nicotinamide adenine dinucleotide - reduced => Dimethylallyl diphosphate + H2O + Nicotinamide adenine dinucleotide  (cytosol)
   Genes: rpsA [WP_043439420_1] or CP978_RS21735 [WP_043443514_1]

14. Dimethylallyltranstransferase (DMATT), EC 2.5.1.1
   Dimethylallyl diphosphate + Isopentenyl diphosphate => Geranyl diphosphate + Diphosphate  (cytosol)
   Genes: CP978_RS19690 [WP_043442905_1] or CP978_RS28980 [WP_079162354_1]

15. Geranyltranstransferase (GRTT), EC 2.5.1.10
   Geranyl diphosphate + Isopentenyl diphosphate => Farnesyl diphosphate + Diphosphate  (cytosol)
   Genes: CP978_RS19690 [WP_043442905_1] or CP978_RS21615 [WP_043443471_1] or hpnD [WP_043445667_1]

16. Heme O synthase (HEMEOS), EC 2.5.1.-
   Farnesyl diphosphate + H2O + Protoheme => Heme O + Diphosphate  (cytosol)

17. Octaprenyl pyrophosphate synthase (OCTDPS), EC 2.5.1.90
   Farnesyl diphosphate + 5 Isopentenyl diphosphate => All-trans-Octaprenyl diphosphate + 5 Diphosphate  (cytosol)
   Genes: CP978_RS19690 [WP_043442905_1]

18. 1,4-dihydroxy-2-naphthoate octaprenyltransferase (DHNAOT4), EC 2.5.1.74
   1,4-Dihydroxy-2-naphthoate + H+ + All-trans-Octaprenyl diphosphate => 2-Demethylmenaquinol 8 + CO2 + Diphosphate  (cytosol)
   Genes: mqnP [WP_043442821_1] and CP978_RS19490 [WP_043442824_1]

19. S-adenosylmethione:2-demthylmenaquinole methyltransferase (menaquinone 8) (AMMQLT8), EC 2.1.1.163
   2-Demethylmenaquinol 8 + S-Adenosyl-L-methionine => S-Adenosyl-L-homocysteine + H+ + Menaquinol 8  (cytosol)
   Genes: CP978_RS27325 [WP_043449624_1]

20. Isopentenyl-diphosphate D-isomerase (IPDDI), EC 5.3.3.2
   Isopentenyl diphosphate <=> Dimethylallyl diphosphate  (cytosol)
   Genes: CP978_RS08085 [WP_043438887_1] or idi [WP_043445647_1]

21. 1-hydroxy-2-methyl-2-(E)-butenyl 4-diphosphate reductase (ipdp) (IPDPS), EC 1.17.1.2
   H+ + 1-hydroxy-2-methyl-2-(E)-butenyl 4-diphosphate + Nicotinamide adenine dinucleotide - reduced => H2O + Isopentenyl diphosphate + Nicotinamide adenine dinucleotide  (cytosol)
   Genes: rpsA [WP_043439420_1] or CP978_RS21735 [WP_043443514_1]

22. Pyridoxine 5'-phosphate synthase (PDX5PS)
   1-deoxy-D-xylulose 5-phosphate + Nicotinamide adenine dinucleotide + O-Phospho-4-hydroxy-L-threonine => CO2 + H+ + 2 H2O + Nicotinamide adenine dinucleotide - reduced + Pyridoxine 5'-phosphate + Phosphate  (cytosol)

23. Pyridoxine 5'-phosphate oxidase (PDX5POi), EC 1.4.3.5
   O2 + Pyridoxine 5'-phosphate => Hydrogen peroxide + Pyridoxal 5'-phosphate  (cytosol)
   Genes: pdxH [WP_052454572_1]

24. D-alanine transaminase (ALATA_D2)
   D-Alanine + Pyridoxal 5'-phosphate => Pyridoxamine 5'-phosphate + Pyruvate  (cytosol)
   Genes: CP978_RS19000 [WP_043442640_1] or CP978_RS20710 [WP_043443203_1]

25. Hypothetical enyme (HYPOE), EC 3.1.3.74
   H2O + Pyridoxamine 5'-phosphate => Phosphate + Pyridoxamine  (cytosol)
   Genes: CP978_RS13205 [WP_043440493_1]

26. Pyridoxamine 5'-phosphate oxidase (PYAM5PO), EC 1.4.3.5
   H2O + O2 + Pyridoxamine 5'-phosphate => Hydrogen peroxide + Ammonium + Pyridoxal 5'-phosphate  (cytosol)
   Genes: pdxH [WP_052454572_1]

27. Alanine transaminase (ALATA_L2)
   L-Alanine + Pyridoxal 5'-phosphate => Pyridoxamine 5'-phosphate + Pyruvate  (cytosol)
   Genes: CP978_RS19000 [WP_043442640_1] or CP978_RS20710 [WP_043443203_1]

28. Pyridoxal 5-phosphate phosphatase (PYDXPP), EC 3.1.3.74
   H2O + Pyridoxal 5'-phosphate => Phosphate + Pyridoxal  (cytosol)
   Genes: CP978_RS13205 [WP_043440493_1] or CP978_RS17115 [WP_043441899_1] or CP978_RS19675 [WP_043442902_1]

29. Pyridoxal kinase (PYDXK), EC 2.7.1.35
   ATP + Pyridoxal => ADP + H+ + Pyridoxal 5'-phosphate  (cytosol)

30. Pyridoxine 5-phosphate phosphatase (PDXPP), EC 3.1.3.74
   H2O + Pyridoxine 5'-phosphate => Phosphate + Pyridoxine  (cytosol)
   Genes: CP978_RS13205 [WP_043440493_1] or CP978_RS19675 [WP_043442902_1]

31. Thiazole phosphate synthesis (THZPSN)
   ATP + L-Cysteine + 1-deoxy-D-xylulose 5-phosphate + L-Tyrosine => 4-Methyl-5-(2-phosphoethyl)-thiazole + L-Alanine + AMP + CO2 + H+ + H2O + Diphosphate + 4-Hydroxy-benzyl alcohol  (cytosol)
   Genes: CP978_RS10220 [WP_043439619_1]

32. Thiamine-phosphate diphosphorylase (TMPPP), EC 2.5.1.3
   2-Methyl-4-amino-5-hydroxymethylpyrimidine diphosphate + 4-Methyl-5-(2-phosphoethyl)-thiazole + H+ => Diphosphate + Thiamin monophosphate  (cytosol)
   Genes: thiE [WP_043439609_1] or thiD [WP_043446119_1]

33. Thiamine-phosphate kinase (TMPK), EC 2.7.4.16
   ATP + Thiamin monophosphate => ADP + Thiamine diphosphate  (cytosol)
   Genes: CP978_RS24000 [WP_043444157_1] or thiI [WP_052454414_1]

34. Acidphosphatase (THMDP), EC 3.1.3.2
   2 H2O + Thiamine diphosphate => H+ + 2 Phosphate + Thiamin  (cytosol)
   Genes: CP978_RS13740 [WP_043440742_1]

35. Thiamine kinase (TMK), EC 2.7.1.89
   ATP + Thiamin => ADP + H+ + Thiamin monophosphate  (cytosol)

36. Gamma-glutamylcysteine synthetase (GLUCYS), EC 6.3.2.2
   ATP + L-Cysteine + L-Glutamate => ADP + Gamma-L-Glutamyl-L-cysteine + H+ + Phosphate  (cytosol)
   Genes: egtA [WP_079162017_1]

37. Glutathione synthetase (GTHS), EC 6.3.2.3
   ATP + Gamma-L-Glutamyl-L-cysteine + Glycine => ADP + Reduced glutathione + H+ + Phosphate  (cytosol)

38. Glutathione oxidoreductase (GTHOr), EC 1.8.1.7
   Oxidized glutathione + H+ + Nicotinamide adenine dinucleotide phosphate - reduced <=> 2 Reduced glutathione + Nicotinamide adenine dinucleotide phosphate  (cytosol)

39. Glutamyl-tRNA synthetase (GLUTRS), EC 6.1.1.24
   ATP + L-Glutamate + TRNA (Glu) => AMP + L-Glutamyl-tRNA(Glu) + Diphosphate  (cytosol)

40. Glutamyl-tRNA reductase (GLUTRR), EC 1.2.1.70
   L-Glutamyl-tRNA(Glu) + H+ + Nicotinamide adenine dinucleotide phosphate - reduced => L-Glutamate 1-semialdehyde + Nicotinamide adenine dinucleotide phosphate + TRNA (Glu)  (cytosol)

41. Glutamate-1-semialdehyde aminotransferase (G1SAT), EC 5.4.3.8
   L-Glutamate 1-semialdehyde <=> 5-Amino-4-oxopentanoate  (cytosol)
   Genes: CP978_RS04135 [WP_043437591_1] or hemL [WP_043442797_1]

42. Porphobilinogen synthase (PPBNGS), EC 4.2.1.24
   2 5-Amino-4-oxopentanoate => H+ + 2 H2O + Porphobilinogen  (cytosol)
   Genes: hemB [WP_043442757_1]

43. Hydroxymethylbilane synthase (HMBS), EC 4.3.1.8
   H2O + 4 Porphobilinogen => Hydroxymethylbilane + 4 Ammonium  (cytosol)
   Genes: hemC [WP_043442751_1] or WP_079162570.1

44. Uroporphyrinogen-III synthase (UPP3S), EC 4.2.1.75
   Hydroxymethylbilane => H2O + Uroporphyrinogen III  (cytosol)
   Genes: CP978_RS19300 [WP_043442754_1]

45. Uroporphyrinogen methyltransferase (UPP3MT), EC 2.1.1.107
   2 S-Adenosyl-L-methionine + Uroporphyrinogen III => 2 S-Adenosyl-L-homocysteine + Dihydrosirohydrochlorin + H+  (cytosol)
   Genes: cobA [WP_043438614_1]

46. Sirohydrochlorin dehydrogenase (NAD) (SHCHD2), EC 1.3.1.76
   Dihydrosirohydrochlorin + Nicotinamide adenine dinucleotide => H+ + Nicotinamide adenine dinucleotide - reduced + Sirohydrochlorin  (cytosol)
   Genes: cobA [WP_043438614_1]

47. Sirohydrochlorin ferrochelatase (SHCHF), EC 4.99.1.4
   Fe2+ + Sirohydrochlorin => 3 H+ + Siroheme  (cytosol)
   Genes: cobA [WP_043438614_1]

48. SHCHD3
   Dihydrosirohydrochlorin + Nicotinamide adenine dinucleotide => H+ + Nicotinamide adenine dinucleotide - reduced + Sirohydrochlorin 2  (cytosol)
   Genes: cobA [WP_043438614_1]

49. Uroporphyrinogen decarboxylase (uroporphyrinogen III) (UPPDC1), EC 4.1.1.37
   4 H+ + Uroporphyrinogen III => 4 CO2 + Coproporphyrinogen III  (cytosol)
   Genes: hemE [WP_043444820_1]

50. Coproporphyrinogen oxidase (O2 required) (CPPPGO), EC 1.3.3.3
   Coproporphyrinogen III + 2 H+ + O2 => 2 CO2 + 2 H2O + Protoporphyrinogen IX  (cytosol)
   Genes: CP978_RS28310 [WP_043445412_1] or hemW [WP_043448441_1]

51. Protoporphyrinogen oxidase (aerobic) (PPPGO), EC 1.3.3.4
   1.5 O2 + Protoporphyrinogen IX => 3 H2O + Protoporphyrin  (cytosol)
   Genes: hemG [WP_043444826_1]

52. Ferrochelatase (FCLT), EC 4.99.1.1
   Fe2+ + Protoporphyrin => 2 H+ + Protoheme  (cytosol)
   Genes: CP978_RS25320 [WP_043444601_1]

53. O-Phospho-4-hydroxy-L-threonine:2-oxoglutarate aminotransferase (OHPBAT), EC 2.6.1.52
   L-Glutamate + 2-Oxo-3-hydroxy-4-phosphobutanoate <=> 2-Oxoglutarate + O-Phospho-4-hydroxy-L-threonine  (cytosol)
   Genes: serC [WP_043441287_1]

54. 4-Hydroxy-L-threonine synthase (4HTHRS), EC 4.2.3.1
   H2O + O-Phospho-4-hydroxy-L-threonine => 4-Hydroxy-L-threonine + Phosphate  (cytosol)
   Genes: thrC [WP_043443879_1]

55. S-adenosylmethione:2-demethylmenaquinone methyltransferase (AMMQT8_2)
   2-Demethylmenaquinone 8 + S-Adenosyl-L-methionine => S-Adenosyl-L-homocysteine + H+ + Menaquinone 8  (cytosol)
   Genes: CP978_RS04470 [WP_043437694_1] or CP978_RS27325 [WP_043449624_1]

56. 4-amino-2-methyl-5-phosphomethylpyrimidine synthetase (AMPMS)
   5-amino-1-(5-phospho-D-ribosyl)imidazole + H2O => 4-Amino-2-methyl-5-phosphomethylpyrimidine + 2 Formate + 4 H+  (cytosol)
   Genes: thiC [WP_043441941_1]

57. Phosphomethylpyrimidine kinase (PMPK), EC 2.7.4.7
   4-Amino-2-methyl-5-phosphomethylpyrimidine + ATP => 2-Methyl-4-amino-5-hydroxymethylpyrimidine diphosphate + ADP  (cytosol)
   Genes: thiD [WP_043446119_1]

58. 4-amino-2-methyl-5-phosphomethylpyrimidine synthetase (AMPMS2)
   5-amino-1-(5-phospho-D-ribosyl)imidazole + H2O + Nicotinamide adenine dinucleotide => 4-Amino-2-methyl-5-phosphomethylpyrimidine + 2 Formate + 3 H+ + Nicotinamide adenine dinucleotide - reduced  (cytosol)
   Genes: thiC [WP_043441941_1]

59. 5-amino-6-(5-phosphoribosylamino)uracil reductase (APRAUR), EC 1.1.1.193
   5-Amino-6-(5'-phosphoribosylamino)uracil + H+ + Nicotinamide adenine dinucleotide phosphate - reduced => 5-Amino-6-(5'-phosphoribitylamino)uracil + Nicotinamide adenine dinucleotide phosphate  (cytosol)
   Genes: CP978_RS26155 [WP_043444838_1]

60. Pyrimidine phosphatase (PMDPHT), EC 3.1.3.-
   5-Amino-6-(5'-phosphoribitylamino)uracil + H2O => 4-(1-D-Ribitylamino)-5-aminouracil + Phosphate  (cytosol)

61. Riboflavin synthase (RBFSa), EC 2.5.1.78
   4-(1-D-Ribitylamino)-5-aminouracil + 3,4-dihydroxy-2-butanone 4-phosphate => 6,7-Dimethyl-8-(1-D-ribityl)lumazine + 2 H2O + Phosphate  (cytosol)
   Genes: ribH [WP_043438436_1] and CP978_RS06820 [WP_043438441_1]

62. Riboflavin synthase (RBFSb), EC 2.5.1.9
   2 6,7-Dimethyl-8-(1-D-ribityl)lumazine => 4-(1-D-Ribitylamino)-5-aminouracil + Riboflavin  (cytosol)
   Genes: ribH [WP_043438436_1] and CP978_RS06820 [WP_043438441_1]

63. Riboflavin kinase (RBFK), EC 2.7.1.26
   ATP + Riboflavin => ADP + FMN + H+  (cytosol)
   Genes: CP978_RS06855 [WP_043438454_1] or CP978_RS24605 [WP_043444365_1]

64. FMN adenylyltransferase (FMNAT), EC 2.7.7.2
   ATP + FMN + H+ => Flavin adenine dinucleotide oxidized + Diphosphate  (cytosol)
   Genes: CP978_RS24605 [WP_043444365_1]

65. FMN reductase (FMNRx), EC 1.5.1.42
   FMN + H+ + Nicotinamide adenine dinucleotide - reduced => Reduced FMN + Nicotinamide adenine dinucleotide  (cytosol)
   Genes: ssuE [WP_043437384_1] or CP978_RS33385 [WP_043447269_1] or WP_043449822.1 or CP978_RS23590 [WP_079162277_1]

66. FMN reductase (FMNRx2), EC 1.5.1.39
   FMN + H+ + Nicotinamide adenine dinucleotide phosphate - reduced => Reduced FMN + Nicotinamide adenine dinucleotide phosphate  (cytosol)
   Genes: ssuE [WP_043437384_1] or WP_043449822.1 or CP978_RS23590 [WP_079162277_1]

67. Aspartate 1-decarboxylase (ASP1DC), EC 4.1.1.15
   L-Aspartate + H+ => Beta-Alanine + CO2  (cytosol)
   Genes: panD [WP_043438009_1] or desA [WP_043440393_1]

68. Pantothenate synthase (PANTS), EC 6.3.2.1
   Beta-Alanine + ATP + (R)-Pantoate => AMP + H+ + (R)-Pantothenate + Diphosphate  (cytosol)
   Genes: cmk [WP_043438985_1] or panC [WP_079162214_1]

69. Pantothenate kinase (PNTK), EC 2.7.1.33
   ATP + (R)-Pantothenate => D-4'-Phosphopantothenate + ADP + H+  (cytosol)
   Genes: CP978_RS19025 [WP_043442647_1] or WP_043443073.1

70. Phosphopantothenate-cysteine ligase (PPNCL2), EC 6.3.2.5
   D-4'-Phosphopantothenate + CTP + L-Cysteine => N-((R)-4-Phosphopantothenoyl)-L-cysteine + CMP + H+ + Diphosphate  (cytosol)
   Genes: CP978_RS04350 [WP_043437650_1] or coaBC [WP_043438481_1]

71. Phosphopantothenoylcysteine decarboxylase (PPCDC), EC 4.1.1.36
   N-((R)-4-Phosphopantothenoyl)-L-cysteine + H+ => CO2 + Pantetheine 4'-phosphate  (cytosol)
   Genes: CP978_RS04350 [WP_043437650_1] or coaBC [WP_043438481_1]

72. Pantetheine-phosphate adenylyltransferase (PTPATi), EC 2.7.7.3
   ATP + H+ + Pantetheine 4'-phosphate => Dephospho-CoA + Diphosphate  (cytosol)
   Genes: WP_079162283.1

73. Dephospho-CoA kinase (DPCOAK), EC 2.7.1.24
   ATP + Dephospho-CoA => ADP + Coenzyme A + H+  (cytosol)
   Genes: coaE [WP_052454069_1]

74. L-aspartate oxidase (ASPO5), EC 1.5.99
   L-Aspartate + Fumarate => H+ + Iminoaspartate + Succinate  (cytosol)
   Genes: CP978_RS19015 [WP_052454181_1]

75. Quinolinate synthase (QULNS), EC 2.5.1.72
   Dihydroxyacetone phosphate + Iminoaspartate => 2 H2O + Phosphate + Quinolinate  (cytosol)
   Genes: nadA [WP_043439706_1]

76. Nicotinate-nucleotide diphosphorylase (carboxylating) (NNDPR), EC 2.4.2.19
   2 H+ + 5-Phospho-alpha-D-ribose 1-diphosphate + Quinolinate => CO2 + Nicotinate D-ribonucleotide + Diphosphate  (cytosol)
   Genes: nadC [WP_043442644_1]

77. Biotin synthase (BTS3r), EC 2.8.1.6
   Dethiobiotin + 2 Sulfur <=> Biotin + Hydrogen sulfide  (cytosol)
   Genes: bioB [WP_043438147_1]

78. Cobinamide adenyltransferase (CBIAT), EC 2.5.1.17
   ATP + Cobinamide + H+ <=> Adenosyl cobinamide + Inorganic triphosphate  (cytosol)
   Genes: cobO [WP_043439169_1]

79. Cob(I)alamin adenosyltransferase (CBLAT), EC 2.5.1.17
   ATP + Cob(I)alamin + H+ <=> Adenosylcobalamin + Inorganic triphosphate  (cytosol)
   Genes: cobO [WP_043439169_1]

80. Cobinamide adenyltransferase (CBIAT_DELETE)
   ATP + Cobinamide + H2O => Adenosyl cobinamide + Phosphate + Diphosphate  (cytosol)

81. Cob(I)alamin adenosyltransferase (CBLAT_DELETE), EC 2.5.1.17
   ATP + Cob(I)alamin + H2O => Adenosylcobalamin + Phosphate + Diphosphate  (cytosol)

82. 3,4-Dihydroxy-2-butanone-4-phosphate synthase (DB4PS), EC 4.1.99.12
   D-Ribulose 5-phosphate => 3,4-dihydroxy-2-butanone 4-phosphate + Formate + H+  (cytosol)
   Genes: ribA [WP_043445475_1]

83. 1-Deoxy-D-xylulose kinase (DXYLK), EC 2.7.1
   ATP + 1-deoxy-D-xylulose => ADP + 1-deoxy-D-xylulose 5-phosphate + H+  (cytosol)
   Genes: xylB [WP_043446383_1] or WP_079162098.1

84. Erythrose 4-phosphate dehydrogenase (E4PD), EC 1.2.1.72
   D-Erythrose 4-phosphate + H2O + Nicotinamide adenine dinucleotide <=> 4-Phospho-D-erythronate + 2 H+ + Nicotinamide adenine dinucleotide - reduced  (cytosol)
   Genes: gap [WP_043439361_1]

85. Erythronate 4-phosphate (4per) dehydrogenase (PERD), EC 1.1.1.290
   4-Phospho-D-erythronate + Nicotinamide adenine dinucleotide <=> H+ + Nicotinamide adenine dinucleotide - reduced + 2-Oxo-3-hydroxy-4-phosphobutanoate  (cytosol)
   Genes: CP978_RS23700 [WP_043444064_1]

86. FAD reductase (FADRx), EC 1.5.1.45
   Flavin adenine dinucleotide oxidized + H+ + Nicotinamide adenine dinucleotide - reduced => Flavin adenine dinucleotide reduced + Nicotinamide adenine dinucleotide  (cytosol)
   Genes: WP_043436737.1 or CP978_RS23590 [WP_079162277_1]

87. Fe(III) reduction (FE3Ri)
   Flavin adenine dinucleotide reduced + 2 Fe3+ => Flavin adenine dinucleotide oxidized + 2 Fe2+ + 2 H+  (cytosol)
   Genes: CP978_RS23590 [WP_079162277_1]

88. ISC [2Fe-2S] Synthesis II (I2FE2SS2)
   Flavin adenine dinucleotide reduced + 2 Fe2+ + 2 IscS with bound sulfur + IscU with bound [2Fe-2S] cluster => Flavin adenine dinucleotide oxidized + 6 H+ + 2 IscS sulfur acceptor protein + IscU with two bound [2Fe-2S] clusters  (cytosol)

89. ISC Cysteine desulfuration (ICYSDS)
   L-Cysteine + IscS sulfur acceptor protein => L-Alanine + IscS with bound sulfur  (cytosol)
   Genes: CP978_RS10430 [WP_043439701_1] or CP978_RS23575 [WP_043444033_1]

90. ISC [2Fe-2S] regeneration (I2FE2SR)
   [2Fe-1S] desulfurated iron-sulfur cluster + IscS with bound sulfur + IscU scaffold protein => 4 H+ + IscS sulfur acceptor protein + IscU with bound [2Fe-2S] cluster  (cytosol)
   Genes: sufU [WP_043439303_1] and CP978_RS10430 [WP_043439701_1]

91. ISC [2Fe-2S] Transfer (I2FE2ST)
   4 H+ + IscU with bound [2Fe-2S] cluster => [2Fe-2S] iron-sulfur cluster + IscU scaffold protein  (cytosol)
   Genes: sufU [WP_043439303_1] and erpA [WP_043439704_1]

92. Biotin synthase (BTS5)
   [2Fe-2S] iron-sulfur cluster + S-Adenosyl-L-methionine + Dethiobiotin => [2Fe-1S] desulfurated iron-sulfur cluster + Biotin + 5'-Deoxyadenosine + H+ + L-Methionine  (cytosol)

93. 5'-deoxyadenosine nuclosidase (5DOAN)
   5'-Deoxyadenosine + H2O => 5'-deoxyribose + Adenine  (cytosol)

94. ISC [4Fe-4S] Reduction (I4FE4SR)
   Flavin adenine dinucleotide reduced + 2 H+ + IscU with two bound [2Fe-2S] clusters => Flavin adenine dinucleotide oxidized + IscU with bound [4Fe-4S] cluster  (cytosol)
   Genes: sufU [WP_043439303_1]

95. ISC [4Fe-4S] Transfer (I4FE4ST)
   4 H+ + IscU with bound [4Fe-4S] cluster => [4Fe-4S] iron-sulfur cluster + IscU scaffold protein  (cytosol)
   Genes: sufU [WP_043439303_1] and erpA [WP_043439704_1]

96. Lipoate synthase (LIPOS)
   [4Fe-4S] iron-sulfur cluster + 2 S-Adenosyl-L-methionine + H+ + Nicotinamide adenine dinucleotide + Octanoate (protein bound) => [2Fe-2S] iron-sulfur cluster + 2 5'-Deoxyadenosine + 2 Fe2+ + Lipoate (protein bound) + 2 L-Methionine + Nicotinamide adenine dinucleotide - reduced  (cytosol)
   Genes: lipA [WP_043439759_1]

97. GDP diphosphokinase (GDPDPK), EC 2.7.6.5
   ATP + GDP => AMP + H+ + Guanosine 3',5'-bis(diphosphate)  (cytosol)

98. Guanosine-3',5'-bis(diphosphate) 3'-diphosphatase (PPGPPDP), EC 3.1.7.2
   H2O + Guanosine 3',5'-bis(diphosphate) => GDP + Diphosphate  (cytosol)
   Genes: CP978_RS14480 [WP_052454122_1]

99. Glutathione hydralase (periplasmic) (GTHRDHpp), EC 3.4.19, 3.4.19.13
   Reduced glutathione + H2O => Cys-Gly + L-Glutamate  (periplasm)
   Genes: ggt [WP_043445027_1] or CP978_RS33530 [WP_052454456_1]

100. GTP cyclohydrolase I (GTPCI), EC 3.5.4.16
   GTP + H2O => 2-Amino-4-hydroxy-6-(erythro-1,2,3-trihydroxypropyl)dihydropteridine triphosphate + Formate + H+  (cytosol)
   Genes: folE [WP_043442602_1]

101. Dihydroneopterin triphosphate pyrophosphatase (DNTPPA), EC 3.6.1.67
   2-Amino-4-hydroxy-6-(erythro-1,2,3-trihydroxypropyl)dihydropteridine triphosphate + H2O => Dihydroneopterin monophosphate + H+ + Diphosphate  (cytosol)
   Genes: CP978_RS15015 [WP_043441150_1] or recQ [WP_052454192_1]

102. Dihydroneopterin monophosphate dephosphorylase (DNMPPA), EC 3.6.1.-
   Dihydroneopterin monophosphate + H2O => Dihydroneopterin + Phosphate  (cytosol)
   Genes: CP978_RS12170 [WP_043440194_1] or bagA [WP_043442458_1] or recQ [WP_052454192_1] or WP_079162400.1

103. Dihydroneopterin aldolase reversible (DHNPA2r), EC 4.1.2.25
   Dihydroneopterin <=> 6-hydroxymethyl dihydropterin + Glycolaldehyde  (cytosol)
   Genes: WP_079162213.1

104. 6-hydroxymethyl-dihydropterin pyrophosphokinase (HPPK2), EC 2.7.6.3
   6-hydroxymethyl dihydropterin + ATP => 6-hydroxymethyl-dihydropterin pyrophosphate + AMP + H+  (cytosol)
   Genes: folK [WP_043442606_1]

105. GTP diphosphokinase (GTPDPK), EC 2.7.6.5
   ATP + GTP => AMP + Guanosine 3'-diphosphate 5'-triphosphate + H+  (cytosol)
   Genes: CP978_RS07120 [WP_043438554_1]

106. Guanosine 3'-diphosphate 5'-triphosphate 3'-diphosphatase (GDPTPDP), EC 3.1.7.2
   Guanosine 3'-diphosphate 5'-triphosphate + H2O => GTP + Diphosphate  (cytosol)
   Genes: CP978_RS14480 [WP_052454122_1]

107. Hydroxymethylpyrimidine kinase (ATP) (HMPK1), EC 2.7.1.49
   4-Amino-5-hydroxymethyl-2-methylpyrimidine + ATP => 4-Amino-2-methyl-5-phosphomethylpyrimidine + ADP + H+  (cytosol)
   Genes: thiD [WP_043446119_1]

108. Isochorismate synthase (ICHORS), EC 5.4.4.2
   Chorismate <=> Isochorismate  (cytosol)

109. Isochorismatase (ICHORT), EC 3.3.2.1
   H2O + Isochorismate => 2,3-Dihydro-2,3-dihydroxybenzoate + Pyruvate  (cytosol)
   Genes: CP978_RS04095 [WP_052454012_1] or WP_079162455.1

110. 2,3-dihydro-2,3-dihydroxybenzoate dehydrogenase (DHBD), EC 1.3.1.28
   2,3-Dihydro-2,3-dihydroxybenzoate + Nicotinamide adenine dinucleotide <=> 2,3-Dihydroxybenzoate + H+ + Nicotinamide adenine dinucleotide - reduced  (cytosol)
   Genes: CP978_RS17150 [WP_043441916_1]

111. 2,3-dihydroxybenzoate adenylate synthase (DHBS), EC 2.7.7.58
   2,3-Dihydroxybenzoate + ATP + H+ => (2,3-Dihydroxybenzoyl)adenylate + Diphosphate  (cytosol)
   Genes: CP978_RS29905 [WP_043445996_1]

112. Enterochelin synthase (ENTCS)
   3 (2,3-Dihydroxybenzoyl)adenylate + 3 L-seryl-AMP => 6 AMP + Enterochelin + 9 H+  (cytosol)
   Genes: CP978_RS13095 [WP_043440449_1]

113. Lipoyl(octanoyl) transferase (LIPOCT)
   H+ + Octanoyl-ACP (n-C8:0ACP) => Acyl carrier protein + Octanoate (protein bound)  (cytosol)
   Genes: lipB [WP_043439286_1]

114. 3-methyl-2-oxobutanoate hydroxymethyltransferase (MOHMT), EC 2.1.2.11
   3-Methyl-2-oxobutanoate + H2O + 5,10-Methylenetetrahydrofolate => 2-Dehydropantoate + 5,6,7,8-Tetrahydrofolate  (cytosol)
   Genes: panB [WP_043439833_1]

115. 2-dehydropantoate 2-reductase (DPR), EC 1.1.1.169
   2-Dehydropantoate + H+ + Nicotinamide adenine dinucleotide phosphate - reduced => Nicotinamide adenine dinucleotide phosphate + (R)-Pantoate  (cytosol)
   Genes: CP978_RS11260 [WP_043439976_1] or ilvC [WP_043444073_1]

116. NAD diphosphatase (NADDP), EC 3.6.1.9
   H2O + Nicotinamide adenine dinucleotide => AMP + 2 H+ + NMN  (cytosol)
   Genes: nudC [WP_043443685_1] or ligA [WP_043444045_1]

117. Nicotinamide-nucleotide adenylyltransferase (NMNAT), EC 2.7.7.18
   ATP + H+ + NMN => Nicotinamide adenine dinucleotide + Diphosphate  (cytosol)

118. NMN nucleosidase (NMNN), EC 3.2.2.14
   H2O + NMN => H+ + Nicotinamide + Alpha-D-Ribose 5-phosphate  (cytosol)

119. Nicotinamidase (NNAM), EC 3.5.1.19
   H2O + Nicotinamide => Nicotinate + Ammonium  (cytosol)
   Genes: CP978_RS11270 [WP_043439977_1] or CP978_RS13500 [WP_043440602_1]

120. NAD kinase (NADK), EC 2.7.1.23
   ATP + Nicotinamide adenine dinucleotide => ADP + H+ + Nicotinamide adenine dinucleotide phosphate  (cytosol)
   Genes: CP978_RS08465 [WP_043439038_1] or CP978_RS32670 [WP_043447028_1]

121. NAD synthase (nh3) (NADS1), EC 6.3.1.5
   ATP + Deamino-NAD+ + Ammonium => AMP + H+ + Nicotinamide adenine dinucleotide + Diphosphate  (cytosol)

122. Ribosylnicotinamide kinase (RNMK), EC 2.7.1.22
   ATP + N Ribosylnicotinamide C11H15N2O5 => ADP + H+ + NMN  (cytosol)
   Genes: CP978_RS32780 [WP_079162436_1]

123. (L-seryl)adenylate synthase (SERASr)
   ATP + H+ + L-Serine <=> Diphosphate + L-seryl-AMP  (cytosol)
   Genes: WP_052454465.1